Pathway: Riboflavin metabolism - Streptomyces chengbuensis
KEGG pathway sche00740
Organism: Streptomyces chengbuensis (Prokaryotes > Bacteria > Actinomycetota > Streptomyces)
Projected from a reference pathway through KEGG orthologs, so not all of it need apply to this organism.
Class: Metabolism > Metabolism of cofactors and vitamins

Riboflavin biosynthesis, plants and bacteria, GTP => riboflavin/FMN/FAD (module M00125, partly present)
1. GTP => 2,5-Diamino-6-(5-phospho-D-ribosylamino)pyrimidin-4(3H)-one. GTP + 4 H2O <=> Formate + 2,5-Diamino-6-(5-phospho-D-ribosylamino)pyrimidin-4(3H)-one + 2 Orthophosphate (R00425, EC 3.5.4.25). Catalysed by GTP cyclohydrolase II: ribA (QRN89_18545); 3,4-dihydroxy 2-butanone 4-phosphate synthase / GTP cyclohydrolase II: QRN89_05275.
2. 2,5-Diamino-6-(5-phospho-D-ribosylamino)pyrimidin-4(3H)-one => 5-Amino-6-(5'-phosphoribosylamino)uracil. 2,5-Diamino-6-(5-phospho-D-ribosylamino)pyrimidin-4(3H)-one + H2O <=> 5-Amino-6-(5'-phosphoribosylamino)uracil + Ammonia (R03459, EC 3.5.4.26). Catalysed by diaminohydroxyphosphoribosylaminopyrimidine deaminase / 5-amino-6-(5-phosphoribosylamino)uracil reductase: ribD (QRN89_05290), QRN89_18555.
3. 5-Amino-6-(5'-phosphoribosylamino)uracil => 5-Amino-6-(5'-phospho-D-ribitylamino)uracil. 5-Amino-6-(5'-phospho-D-ribitylamino)uracil + NADP+ <=> 5-Amino-6-(5'-phosphoribosylamino)uracil + NADPH + H+ (R03458, EC 1.1.1.193). Catalysed by diaminohydroxyphosphoribosylaminopyrimidine deaminase / 5-amino-6-(5-phosphoribosylamino)uracil reductase: ribD, QRN89_18555.
4. 5-Amino-6-(5'-phospho-D-ribitylamino)uracil => 5-Amino-6-(1-D-ribitylamino)uracil. Reaction R07280. No gene is listed for this step.
5. New starting compound: D-Ribulose 5-phosphate => L-3,4-Dihydroxybutan-2-one 4-phosphate. D-Ribulose 5-phosphate <=> L-3,4-Dihydroxybutan-2-one 4-phosphate + Formate (R07281, EC 4.1.99.12). Catalysed by 3,4-dihydroxy 2-butanone 4-phosphate synthase / GTP cyclohydrolase II: QRN89_05275.
6. 5-Amino-6-(1-D-ribitylamino)uracil + L-3,4-Dihydroxybutan-2-one 4-phosphate => 6,7-Dimethyl-8-(D-ribityl)lumazine. 5-Amino-6-(1-D-ribitylamino)uracil + L-3,4-Dihydroxybutan-2-one 4-phosphate <=> 6,7-Dimethyl-8-(D-ribityl)lumazine + 2 H2O + Orthophosphate (R04457, EC 2.5.1.78). Catalysed by 6,7-dimethyl-8-ribityllumazine synthase: ribH (QRN89_05270).
7. 6,7-Dimethyl-8-(D-ribityl)lumazine => Riboflavin. 2 6,7-Dimethyl-8-(D-ribityl)lumazine <=> Riboflavin + 5-Amino-6-(1-D-ribitylamino)uracil (R00066, EC 2.5.1.9). Catalysed by riboflavin synthase: QRN89_05285.
8. Riboflavin => FMN. ATP + Riboflavin <=> ADP + FMN (R00549, EC 2.7.1.26). Catalysed by riboflavin kinase / FMN adenylyltransferase: QRN89_25495.
9. FMN => FAD. ATP + FMN <=> Diphosphate + FAD (R00161, EC 2.7.7.2). Catalysed by riboflavin kinase / FMN adenylyltransferase: QRN89_25495.

Further reactions
  Dimethylallyl phosphate + Reduced FMN => Prenylated FMNH2. Dimethylallyl phosphate + Reduced FMN <=> Prenylated FMNH2 + Orthophosphate (R11225, EC 2.5.1.129). Catalysed by flavin prenyltransferase: QRN89_20125.
  FMN => Reduced FMN. Reduced FMN + NADP+ <=> FMN + NADPH + H+ (R05706, EC 1.5.1.38). Catalysed by FMN reductase: QRN89_18240, ssuE (QRN89_35240).
